Organism: Obesumbacterium proteus DSM 2777, genome GCF_001586165.1 (Gammaproteobacteria); 10 of 11 orthologous groups of one pathway present.

- MurA, UDP-N-acetylglucosamine enolpyruvyl transferase (COG0766; EC 2.5.1.7): DSM2777_RS06520 (WP_040047153.1, 419 aa)
- MurB, UDP-N-acetylmuramate dehydrogenase (COG0812; 1.3.1.98): DSM2777_RS01820 (WP_061553027.1, 345 aa)
- MurC, UDP-N-acetylmuramate-alanine ligase (COG0773; EC 6.3.2.8): DSM2777_RS07225 (WP_061555346.1, 485 aa), DSM2777_RS22970 (WP_061555233.1, 459 aa)
- MurD, UDP-N-acetylmuramoylalanine-D-glutamate ligase (COG0771; EC 6.3.2.9): DSM2777_RS07210 (WP_061553547.1, 438 aa)
- MurE, UDP-N-acetylmuramyl tripeptide synthase (COG0769; EC 6.3.2.13): DSM2777_RS07195 (WP_061553545.1, 495 aa)
- MurF, UDP-N-acetylmuramyl pentapeptide synthase (COG0770; EC 6.3.2.10): DSM2777_RS07200 (WP_061553546.1, 458 aa)
- Rfe, UDP-N-acetylmuramyl pentapeptide phosphotransferase/UDP-N-acetylglucosamine-1-phosphate transferase (COG0472; EC 2.7.8.13): DSM2777_RS02305 (WP_046459001.1, 364 aa), DSM2777_RS07205 (WP_004094552.1, 360 aa)
- MurI, Glutamate racemase (COG0796; EC 5.1.1.3): DSM2777_RS03495 (WP_061553188.1, 286 aa)
- DdlA, D-alanine-D-alanine ligase (COG1181; EC 6.3.2.4): DSM2777_RS07230 (WP_061555347.1, 306 aa)
- Alr, Alanine racemase (COG0787; EC 5.1.1.1): DSM2777_RS01365 (WP_061552994.1, 359 aa)
Not found in this genome: MurG (COG0707)

Pathway or system: Mureine biosynthesis.
